A KEGG organism pathway
Organism: Pseudomonas kermanshahensis (Prokaryotes > Bacteria > other Gammaproteobacteria > Pseudomonas)
Derived from the reference map by orthology, which does not show that the pathway is active here.
Only part of this genome's gene assignments is listed here.

## Reactions
- N6-Hydroxy-L-lysine => N6-Acetyl-N6-hydroxy-L-lysine. Acetyl-CoA + N6-Hydroxy-L-lysine <=> CoA + N6-Acetyl-N6-hydroxy-L-lysine (R03168, EC 2.3.1.102). Catalysed by acetyl CoA:N6-hydroxylysine acetyl transferase: PZ739_19745.
- Links L-Aspartate 4-semialdehyde and L-2,4-Diaminobutanoate. L-Glutamate + L-Aspartate 4-semialdehyde <=> 2-Oxoglutarate + L-2,4-Diaminobutanoate (R06977, EC 2.6.1.76). Catalysed by diaminobutyrate-2-oxoglutarate transaminase: PZ739_19680.

## Other genes on the map
- PZ739_17350: SidA\/IucD\/PvdA family monooxygenase [K10531; EC 1.14.13.195, 1.14.13.196]

Name of this pathway: Biosynthesis of various siderophores - Pseudomonas kermanshahensis
KEGG pathway pkm00975
Class: Metabolism > Biosynthesis of other secondary metabolites
